Organism: Homo sapiens
Category: Metabolite Pathway / Drug Action

Summary:
Sertraline is a selective serotonin reuptake inhibitor (SSRI) indicated for the management of major depressive disorder (MDD), post-traumatic stress disorder (PTSD), obsessive-compulsive disorder (OCD), panic disorder (PD), premenstrual dysphoric disorder (PMDD), and social anxiety disorder (SAD). Common off-label uses for sertraline include the prevention of post stroke depression, generalized anxiety disorder (GAD), fibromyalgia, premature ejaculation, migraine prophylaxis, diabetic neuropathy, and neuro cardiogenic syncope. Sertraline also has minimal effects on norepinephrine and dopamine uptake, and research has shown that it has more dopaminergic activity than other medications in the same SSRI class. Sertraline binds selectively bind to the sodium dependent serotonin transporter and blocks the recycling of serotonin from the synapse. As serotonin accumulates it enhances the serotonergic function of the 5-hydroxytryptamine 1A receptor leading to decreased anxiety and depressive moods. Several weeks of therapy with sertraline may be required before beneficial effects are noticed. Sertraline displays enhanced safety or tolerability than other classes of antidepressants, which frequently cause high levels of drowsiness, dizziness, blurred vision, and other undesirable effects.

Reactions among these elements:
1. L-Tryptophan + Tetrahydrobiopterin + Oxygen => 5-Hydroxy-L-tryptophan + 4a-Hydroxytetrahydrobiopterin; catalysed by Tryptophan 5-hydroxylase 1 (TPH1)
2. 5-Hydroxy-L-tryptophan => Serotonin + Carbon dioxide; catalysed by Aromatic-L-amino-acid decarboxylase (DDC)

Proteins:
5-hydroxytryptamine receptor 1A (HTR1A, P08908); Sodium-dependent serotonin transporter (SLC6A4, P31645); Voltage-dependent P/Q-type calcium channel subunit alpha-1A (CACNA1A, O00555); Voltage-dependent L-type calcium channel subunit beta-1 (CACNB1, Q02641); Voltage-dependent calcium channel subunit alpha-2/delta-2 (CACNA2D2, Q9NY47); Synaptic vesicular amine transporter (SLC18A2, Q05940); Multidrug resistance protein 1 (ABCB1, P08183); Tryptophan 5-hydroxylase 1 (TPH1, P17752); Aromatic-L-amino-acid decarboxylase (DDC, P20711)

Compounds and other labels in the diagram:
4a-Hydroxytetrahydrobiopterin; 5-Hydroxy-L-tryptophan; Calcium; Carbon dioxide; L-Tryptophan; Oxygen; Pyridoxal 5'-phosphate; Serotonin; Sertraline; Sodium; Tetrahydrobiopterin

References:
PMID 24289655, PMID 29126136, PMID 17375980, PMID 31613469, PMID 2377472, PMID 7986090, PMID 15489334, PMID 2590185, PMID 1612608, PMID 1540578, PMID 11176968, PMID 10049321, PMID 8898206, PMID 1385409, PMID 1309651, PMID 7916667, PMID 9880589

Pathway: Sertraline Mechanism of Action Action Pathway New (SMP0126512, PW128111)